Organism: Afifella marina DSM 2698. Proteins placed by automatic annotation (unreviewed entries).

Sub-pathway: phenylpyruvate from prephenate
Step 1 of 1: prephenate dehydratase (EC 4.2.1.51). Genes: SAMN03080610_01677 (A0A1G5NAC6)
  prephenate + H(+) = 3-phenylpyruvate + CO2 + H2O [RHEA:21648]

Pathway: L-phenylalanine biosynthesis (amino-acid biosynthesis) in Afifella marina DSM 2698.
